Organism: Oryza sativa ssp. indica
Source: MapMan bin assignment (PLAZA 5.0)

Subgroup 1 (13):
OsR498G1019201700.01, OsR498G0510763400.01, OsR498G0511381600.01, OsR498G0101665200.01, OsR498G1119871200.01, OsR498G0815152700.01, OsR498G0204440700.01, OsR498G0101661100.01, OsR498G1119866400.01, OsR498G0101662900.01, OsR498G0102521700.01, OsR498G0101869400.01, OsR498G0511381100.01

Subgroup 2 (1):
OsR498G0815056600.01

Phosphatidylglycerol lipase (2):
OsR498G0100564900.01 OsR498G0101553700.01

MapMan bin: Lipid metabolism > lipid degradation > phospholipase activities > phospholipase A1 activities
Identifier: 5.7.2.1
Parent bin: Lipid metabolism > lipid degradation > phospholipase activities
Child terms with annotated genes: Lipid metabolism > lipid degradation > phospholipase activities > phospholipase A1 activities > phospholipase A1 (PC-PLA1) (13); Lipid metabolism > lipid degradation > phospholipase activities > phospholipase A1 activities > phospholipase A1 (PA-PLA1) (1); Lipid metabolism > lipid degradation > phospholipase activities > phospholipase A1 activities > phosphatidylglycerol lipase (PLIP1) (2)
